Organism: Cardamine hirsuta
Source: MapMan bin assignment (PLAZA 5.0)

Genes assigned to this bin (1):
- CARHR096750

MapMan bin: Solute transport > carrier-mediated transport > ZIP family > metal cation transporter (ZTP)
Identifier: 24.2.11.4
Parent bin: Solute transport > carrier-mediated transport > ZIP family
